# Lipid metabolism > lipid degradation > fatty acid degradation > glyoxylate cycle > isocitrate lyase

Organism: Populus trichocarpa
Source: MapMan bin assignment (PLAZA 5.0)

Genes assigned to this bin (2):
- LOC18106977 (isocitrate lyase)
- LOC7491783 (isocitrate lyase)

Identifier: 5.7.3.6.3
Parent bin: Lipid metabolism > lipid degradation > fatty acid degradation > glyoxylate cycle
